GMP biosynthesis via salvage pathway in Devosia lucknowensis

Class: Purine metabolism. Proteins placed by automatic annotation (unreviewed entries).

Sub-pathway: GMP from guanine
Step 1 of 1: hypoxanthine phosphoribosyltransferase (EC 2.4.2.8); xanthine phosphoribosyltransferase (EC 2.4.2.22). Genes: gpt (SAMN06295905_1424, A0A1Y6F161)
  GMP + diphosphate = guanine + 5-phospho-alpha-D-ribose 1-diphosphate [RHEA:25424]
  IMP + diphosphate = hypoxanthine + 5-phospho-alpha-D-ribose 1-diphosphate [RHEA:17973]
  XMP + diphosphate = xanthine + 5-phospho-alpha-D-ribose 1-diphosphate [RHEA:10800]
